KCNJ16: predicted functional interactions
Reactome functional interaction network. Organism: Homo sapiens.

KCNJ16 has a predicted functional interaction (classifier score) with KCNJ12 (0.88).